Glycolysis in Devosia soli

Class: Carbohydrate degradation. Proteins placed by automatic annotation (unreviewed entries).

Sub-pathway: D-glyceraldehyde 3-phosphate and glycerone phosphate from D-glucose
Step 2 of 4: glucose-6-phosphate isomerase (EC 5.3.1.9). Genes: pgi (GGR20_000042, A0A7W6N9H9)
  alpha-D-glucose 6-phosphate = beta-D-fructose 6-phosphate [RHEA:11816]
Step 4 of 4: fructose-bisphosphate aldolase (EC 4.1.2.13). Genes: GGR20_002477 (A0A7W6NCJ2)
  beta-D-fructose 1,6-bisphosphate = D-glyceraldehyde 3-phosphate + dihydroxyacetone phosphate [RHEA:14729]

Sub-pathway: D-glyceraldehyde 3-phosphate from glycerone phosphate
Step 1 of 1: triose-phosphate isomerase (EC 5.3.1.1). Genes: tpiA (GGR20_000195, A0A7W6NA68)
  D-glyceraldehyde 3-phosphate = dihydroxyacetone phosphate [RHEA:18585]

Sub-pathway: pyruvate from D-glyceraldehyde 3-phosphate
Step 2 of 5: phosphoglycerate kinase (EC 2.7.2.3). Genes: pgk (GGR20_002479, A0A7W6INF9)
  (2R)-3-phosphoglycerate + ATP = (2R)-3-phospho-glyceroyl phosphate + ADP [RHEA:14801]
Step 3 of 5: phosphoglycerate mutase (2,3-diphosphoglycerate-dependent) (EC 5.4.2.11); phosphoglycerate mutase (2,3-diphosphoglycerate-independent) (EC 5.4.2.12). Genes: gpmA (GGR20_002033, A0A7W6INQ7)
  (2R)-2-phosphoglycerate = (2R)-3-phosphoglycerate [RHEA:15901]
Step 4 of 5: phosphopyruvate hydratase (EC 4.2.1.11). Genes: eno (GGR20_000187, A0A7W6IJ73)
  (2R)-2-phosphoglycerate = phosphoenolpyruvate + H2O [RHEA:10164]
Step 5 of 5: pyruvate kinase (EC 2.7.1.40). Genes: GGR20_002330 (A0A7W6IN53)
  pyruvate + ATP = phosphoenolpyruvate + ADP + H(+) [RHEA:18157]
